Glycerophospholipid metabolism in Paenilisteria riparia FSL S10-1204

Class: Membrane lipid metabolism. Proteins placed by automatic annotation (unreviewed entries).

Member: glycerol-3-phosphate dehydrogenase [NAD(P)(+)] (EC 1.1.1.94); glycerol-3-phosphate dehydrogenase (NAD(+)) (EC 1.1.1.8). Genes: gpsA (PRIP_11999, W7D751)
  sn-glycerol 3-phosphate + NAD(+) = dihydroxyacetone phosphate + NADH + H(+) [RHEA:11092]
  sn-glycerol 3-phosphate + NADP(+) = dihydroxyacetone phosphate + NADPH + H(+) [RHEA:11096]
Member: heptaprenylglyceryl phosphate synthase (EC 2.5.1.n9). Genes: pcrB (PRIP_15132, W7D114)
  sn-glycerol 1-phosphate + all-trans-heptaprenyl diphosphate = 3-heptaprenyl-sn-glycero-1-phosphate + diphosphate [RHEA:33495]
